Chorismate biosynthesis in Trichosporon asahii var. asahii CBS 8904

Class: Metabolic intermediate biosynthesis. Proteins placed by automatic annotation (unreviewed entries).

Sub-pathway: chorismate from D-erythrose 4-phosphate and phosphoenolpyruvate
Step 1 of 7: 3-deoxy-7-phosphoheptulonate synthase (EC 2.5.1.54). Genes: A1Q2_05981 (K1WDQ2)
  D-erythrose 4-phosphate + phosphoenolpyruvate + H2O = 7-phospho-2-dehydro-3-deoxy-D-arabino-heptonate + phosphate [RHEA:14717]
Step 6 of 7: 3-phosphoshikimate 1-carboxyvinyltransferase (EC 2.5.1.19); 3-dehydroquinate synthase (EC 4.2.3.4); 3-dehydroquinate dehydratase (EC 4.2.1.10); shikimate dehydrogenase (NADP(+)) (EC 1.1.1.25); shikimate kinase (EC 2.7.1.71). Genes: A1Q2_03503 (K1VNF6)
  3-phosphoshikimate + phosphoenolpyruvate = 5-O-(1-carboxyvinyl)-3-phosphoshikimate + phosphate [RHEA:21256]
  7-phospho-2-dehydro-3-deoxy-D-arabino-heptonate = 3-dehydroquinate + phosphate [RHEA:21968]
  3-dehydroquinate = 3-dehydroshikimate + H2O [RHEA:21096]
  shikimate + NADP(+) = 3-dehydroshikimate + NADPH + H(+) [RHEA:17737]
  shikimate + ATP = 3-phosphoshikimate + ADP + H(+) [RHEA:13121]
Step 7 of 7: chorismate synthase (EC 4.2.3.5). Genes: A1Q2_04697 (K1VAF3)
  5-O-(1-carboxyvinyl)-3-phosphoshikimate = chorismate + phosphate [RHEA:21020]
